Organism: Mus musculus (translated from human by orthology)

Regulation collected from pathway and interaction resources:
1. Foxp3 (Forkhead box protein P3) regulates transcription of [this gene product] [HTRIdb; PMID 20554955]
2. Binding partners, no direction known: Ccdc22 [HINT, IntAct; PMID 23563313, 33961781, 35271311, 37172566, 38459129]; Ccdc93 [HINT, IntAct; PMID 25355947, 35271311, 37172566, 38459129]; Commd1 [HINT, HPRD, IntAct, SPIKE; PMID 15799966, 33961781, 35271311, 37172566, 38459129]

Target: Commd7
Identifier: Q8BG94
Protein name: COMM domain-containing protein 7